Lanosterol biosynthesis in Aphanomyces astaci

Class: Terpene metabolism. Proteins placed by automatic annotation (unreviewed entries).

Sub-pathway: lanosterol from farnesyl diphosphate
Step 1 of 3: squalene synthase (EC 2.5.1.21). Genes: B5M09_004387 (A0A3R8DES3)
  2 (2E,6E)-farnesyl diphosphate + NADH + H(+) = squalene + 2 diphosphate + NAD(+) [RHEA:32299]
  2 (2E,6E)-farnesyl diphosphate + NADPH + H(+) = squalene + 2 diphosphate + NADP(+) [RHEA:32295]
